Protein biosynthesis > ribosome biogenesis > rRNA biosynthesis > rRNA transcription > rDNA transcriptional regulator (MAS2)
Triticum dicoccoides, MapMan bin assignment (PLAZA 5.0)

Identifier: 17.1.1.1.3
Parent bin: Protein biosynthesis > ribosome biogenesis > rRNA biosynthesis > rRNA transcription

Genes assigned to this bin (4):
- LOC119301817 (NF-kappa-B-activating protein-like)
- LOC119310044 (NF-kappa-B-activating protein-like)
- TRIDC7AG034160
- TRIDC7BG025400
